KBase model GCF_000018425.1: Nicotinate and nicotinamide metabolism
Organism: Candidatus Desulforudis audaxviator MP104C
8 reactions and 7 genes.
The model file names no subsystems; reactions are grouped by the subsystem or pathway that their identifiers have in BiGG, VMH, KEGG or MetaCyc, so a group may be only a fragment of its pathway.

- ATP + NAD <-> NADP + ADP + H+ in the cytosol. ATP:NAD+ 2'-phosphotransferase (EC 2.7.1.23), encoded by DAUD_RS05175. KEGG R00104.
- O2 + L-Aspartate -> H2O2 + H+ + Iminoaspartate in the cytosol. L-aspartate:oxygen oxidoreductase (EC 1.4.3.16), encoded by DAUD_RS00650. KEGG R00481.
- Glycerone-phosphate + Iminoaspartate -> 2 H2O + Phosphate + Quinolinate in the cytosol. glycerone phosphate:iminosuccinate alkyltransferase (cyclizing) (EC 2.5.1.72), encoded by DAUD_RS00645. KEGG R04292.
- H+ + PRPP + Quinolinate -> CO2 + PPi + Nicotinate ribonucleotide in the cytosol. Nicotinate-nucleotide:pyrophosphate phosphoribosyltransferase (carboxylating) (EC 2.4.2.19), encoded by DAUD_RS00655. KEGG R03348.
- ATP + Nicotinate ribonucleotide <-> PPi + Deamido-NAD in the cytosol. ATP:nicotinamide-nucleotide adenylyltransferase (EC 2.7.7.1, 2.7.7.18), encoded by DAUD_RS09455. KEGG R03005.
- H2O + ATP + L-Glutamine + Deamido-NAD -> NAD + PPi + AMP + L-Glutamate + 2 H+ in the cytosol. Deamido-NAD+:L-glutamine amido-ligase (AMP-forming) (EC 6.3.5.1), encoded by DAUD_RS00805. KEGG R00257.
- ATP + NH3 + Deamido-NAD -> NAD + PPi + AMP + 2 H+ in the cytosol. deamido-NAD+:ammonia ligase (AMP-forming) (EC 6.3.1.5, 6.3.5.1), encoded by DAUD_RS00805 and DAUD_RS06895. KEGG R00189.
- PRPP + Niacin -> PPi + Nicotinate ribonucleotide in the cytosol. Nicotinate D-ribonucleotide:diphosphate phosphoribosyltransferase (EC 2.4.2.11), no gene assigned. KEGG R01724.

Genes: DAUD_RS00645, DAUD_RS00805, DAUD_RS00655, DAUD_RS09455, DAUD_RS05175, DAUD_RS00650, DAUD_RS06895